L-serine biosynthesis in Mycolicibacterium aurum

Class: Amino-acid biosynthesis. Proteins placed by automatic annotation (unreviewed entries).

Sub-pathway: L-serine from 3-phospho-D-glycerate
Step 1 of 3: phosphoglycerate dehydrogenase (EC 1.1.1.95); 2-oxoglutarate reductase (EC 1.1.1.399). Genes: serA_3 (NCTC10437_01979, A0A3S4VR26)
  (2R)-3-phosphoglycerate + NAD(+) = 3-phosphooxypyruvate + NADH + H(+) [RHEA:12641]
  (R)-2-hydroxyglutarate + NAD(+) = 2-oxoglutarate + NADH + H(+) [RHEA:49612]
Step 2 of 3: phosphoserine transaminase (EC 2.6.1.52). Genes: serC (NCTC10437_04761, A0A3S4S6U6)
  O-phospho-L-serine + 2-oxoglutarate = 3-phosphooxypyruvate + L-glutamate [RHEA:14329]
  4-(phosphooxy)-L-threonine + 2-oxoglutarate = (R)-3-hydroxy-2-oxo-4-phosphooxybutanoate + L-glutamate [RHEA:16573]
Step 3 of 3: phosphoserine phosphatase (EC 3.1.3.3). Genes: serB_2 (NCTC10437_01935, A0A3S4T8J3)
  O-phospho-L-serine + H2O = L-serine + phosphate [RHEA:21208]
  O-phospho-D-serine + H2O = D-serine + phosphate [RHEA:24873]
